AGORA2 Clostridium saccharolyticum WM1: Fructose and mannose metabolism
Organism: Clostridium saccharolyticum WM1
12 reactions and 17 genes.

reaction | equation | compartment | EC | gene rule | PMID
FBA2: D-Fructose 1-Phosphate D-Glyceraldehyde-3-Phosphate-Lyase | D-Fructose 1-phosphate <=> Dihydroxyacetone phosphate + D-Glyceraldehyde | cytosol | 4.1.2.13 | CLOSA_RS06280 or CLOSA_RS15195 or CLOSA_RS02415 or CLOSA_RS03115 | -
RMPA: Rhamnulose-1-phosphate aldolase | L-Rhamnulose 1-phosphate <=> Dihydroxyacetone phosphate + (S)-lactaldehyde | cytosol | 4.1.2.19 | CLOSA_RS05175 | -
HEX4: Hexokinase (D-Mannose:ATP) | ATP + D-Mannose => ADP + proton + D-Mannose 6-phosphate | cytosol | 2.7.1.1, 2.7.1.7 | - | -
MAN6PI: Mannose-6-Phosphate Isomerase | D-Mannose 6-phosphate <=> D-Fructose 6-phosphate | cytosol | 5.3.1.8 | (CLOSA_RS14420 or CLOSA_RS04695 or CLOSA_RS13545 or CLOSA_RS07845) or CLOSA_RS15100 | -
M1PD: mannitol-1-phosphate 5-dehydrogenase | D-Mannitol 1-phosphate + Nicotinamide adenine dinucleotide <=> D-Fructose 6-phosphate + proton + Nicotinamide adenine dinucleotide - reduced | cytosol | 1.1.1.17 | - | -
PMANM: Phosphomannomutase | D-Mannose 1-phosphate <=> D-Mannose 6-phosphate | cytosol | 5.4.2.8 | CLOSA_RS14980 | -
MANA4: Alpha-galactosidase (EC 3.2.1.22) | Water + mannotriose (beta-1,4) <=> D-Galactose + Melibiose | cytosol | 3.2.1.22 | CLOSA_RS21125 or CLOSA_RS01675 | -
RMI: L-rhamnose isomerase | L-Rhamnose <=> L-Rhamnulose | cytosol | 5.3.1.14 | CLOSA_RS05170 | -
RMK: rhamnulokinase | ATP + L-Rhamnulose => ADP + proton + L-Rhamnulose 1-phosphate | cytosol | 2.7.1.5 | CLOSA_RS05160 | -
SBTD_D2: D-Sorbitol Dehydrogenase (D-Fructose Producing) | Nicotinamide adenine dinucleotide + D-glucitol => D-Fructose + proton + Nicotinamide adenine dinucleotide - reduced | cytosol | 1.1.1.14, 1.1.1.15 | CLOSA_RS10510 | -
HEX7: Hexokinase (D-Fructose:ATP) | ATP + D-Fructose => ADP + D-Fructose 6-phosphate + proton | cytosol | 2.7.1.1, 2.7.1.4 | - | -
SRBL1PR: L-sorbose 1-phosphate reductase | Nicotinamide adenine dinucleotide phosphate - reduced + L-Sorbose 1-phosphate <=> Nicotinamide adenine dinucleotide phosphate + D-Sorbitol 6-phosphate | cytosol | 1.1.1.- | CLOSA_RS19935 | -

Genes: CLOSA_RS06280, CLOSA_RS15195, CLOSA_RS02415, CLOSA_RS03115, CLOSA_RS14420, CLOSA_RS04695, CLOSA_RS13545, CLOSA_RS07845, CLOSA_RS15100, CLOSA_RS21125, CLOSA_RS01675, CLOSA_RS14980, CLOSA_RS05170, CLOSA_RS05160, CLOSA_RS05175, CLOSA_RS10510, CLOSA_RS19935